Glycerolipid metabolism - Aminipila butyrica
KEGG pathway abut00561
Organism: Aminipila butyrica (Prokaryotes > Bacteria > Clostridia > Aminipila)
The steps and any description are KEGG's general ones. This genome's genes are matched to them by orthology.
Class: Metabolism > Lipid metabolism

[Reactions]
- 1-Acyl-sn-glycerol 3-phosphate => Phosphatidate. Phosphatidate + CoA <=> 1-Acyl-sn-glycerol 3-phosphate + Acyl-CoA (R02241, EC 2.3.1.51). Catalysed by 1-acyl-sn-glycerol-3-phosphate acyltransferase: Ami103574_00830, Ami103574_03620.
- Glycerol => sn-Glycerol 3-phosphate. ATP + Glycerol <=> ADP + sn-Glycerol 3-phosphate (R00847, EC 2.7.1.30). Catalysed by glycerol kinase: glpK (Ami103574_09615).
- Acyl phosphate + sn-Glycerol 3-phosphate => 1-Acyl-sn-glycerol 3-phosphate. Acyl phosphate + sn-Glycerol 3-phosphate <=> 1-Acyl-sn-glycerol 3-phosphate + Orthophosphate (R12241, EC 2.3.1.275). Catalysed by acyl phosphate:glycerol-3-phosphate acyltransferase: plsY (Ami103574_06195).
- 1,2-Diacyl-sn-glycerol => Phosphatidate. ATP + 1,2-Diacyl-sn-glycerol <=> ADP + Phosphatidate (R02240, EC 2.7.1.107). Catalysed by diacylglycerol kinase (ATP): Ami103574_06080.
- Diglucosyldiacylglycerol => Glycerophosphoglycoglycerolipid. Phosphatidylglycerol + Diglucosyldiacylglycerol <=> 1,2-Diacyl-sn-glycerol + Glycerophosphoglycoglycerolipid (R05081, EC 2.7.8.20). Catalysed by lipoteichoic acid synthase: Ami103574_06800.
- 1,2-Diacyl-sn-glycerol => 1,2-Diacyl-3-alpha-D-glucosyl-sn-glycerol. UDP-glucose + 1,2-Diacyl-sn-glycerol <=> UDP + 1,2-Diacyl-3-alpha-D-glucosyl-sn-glycerol (R10850, EC 2.4.1.337). Catalysed by 1,2-diacylglycerol 3-alpha-glucosyltransferase: Ami103574_14905.
- alpha-Kojibiosyldiacylglycerol => Glycerophosphoglycoglycerolipid. Phosphatidylglycerol + alpha-Kojibiosyldiacylglycerol <=> 1,2-Diacyl-sn-glycerol + Glycerophosphoglycoglycerolipid (R10849, EC 2.7.8.20). Catalysed by lipoteichoic acid synthase: Ami103574_06800.
- D-Glyceraldehyde <=> D-Glycerate. D-Glyceraldehyde + NAD+ + H2O <=> D-Glycerate + NADH + H+ (R01752, EC 1.2.1.3). Catalysed by aldehyde dehydrogenase (NAD+): Ami103574_10630.
- Acyl-[acyl-carrier protein] => Acyl phosphate. Acyl-[acyl-carrier protein] + Orthophosphate <=> Acyl phosphate + Acyl-carrier protein (R12240, EC 2.3.1.274). Catalysed by phosphate acyltransferase: plsX (Ami103574_06170).
